Pyridoxal 5'-phosphate salvage in Thermomonas brevis

Class: Cofactor metabolism. Proteins placed by automatic annotation (unreviewed entries).

Sub-pathway: pyridoxal 5'-phosphate from pyridoxine 5'-phosphate
Step 1 of 1: pyridoxal 5'-phosphate synthase (EC 1.4.3.5). Genes: pdxH (H9L17_05155, A0A7G9QW04)
  pyridoxine 5'-phosphate + O2 = pyridoxal 5'-phosphate + H2O2 [RHEA:15149]
  pyridoxamine 5'-phosphate + O2 + H2O = pyridoxal 5'-phosphate + H2O2 + NH4(+) [RHEA:15817]
